A KEGG organism pathway
Organism: Knoellia sp. S7-12 (Prokaryotes > Bacteria > Actinomycetota > Knoellia)
Derived from the reference map by orthology, which does not show that the pathway is active here.
Only part of this genome's gene assignments is listed here.

Reactions:
* 4-Methylcatechol => 3-Methyl-cis,cis-hexadienedioate. 4-Methylcatechol + Oxygen <=> 3-Methyl-cis,cis-hexadienedioate (R05299, EC 1.13.11.1). Catalysed by catechol 1,2-dioxygenase: catA (V6K52_03940).

Name of this pathway: Toluene degradation - Knoellia sp. S7-12
KEGG pathway kno00623
Class: Metabolism > Xenobiotics biodegradation and metabolism
